Organism: Oryza sativa Kitaake
Source: MapMan bin assignment (PLAZA 5.0)

Genes assigned to this bin (1):
- OsKitaake07g106900

MapMan bin: Multi-process regulation > circadian clock system > transcriptional CCA1 coregulator (CSU4)
Identifier: 27.1.2
Parent bin: Multi-process regulation > circadian clock system
